Purine nucleoside salvage in Spirosoma foliorum

Class: Purine metabolism. Proteins placed by automatic annotation (unreviewed entries).

Other members. Genes: H3H32_26870 (A0A7G5GRQ7)
